One subsystem of EMBL GEMs Dyadobacter koreensis DSM 19938, a genome-scale metabolic model of Dyadobacter koreensis DSM 19938: 3 reactions and 3 genes.
The model file names no subsystems; reactions are grouped by the subsystem or pathway that their identifiers have in BiGG, VMH, KEGG or MetaCyc, so a group may be only a fragment of its pathway.

- H2O + Maltose -> 2 D-Glucose in the cytosol. Alpha glucosidase (EC 3.2.1.20), encoded by WP_090334997.1.
- Maltose + Phosphate -> D-Glucose + Beta D Glucose 1 phosphate in the cytosol. Maltose phosphorylase (EC 2.4.1.8), encoded by WP_090333561.1.
- H2O + Trehalose -> 2 D-Glucose in the extracellular space. Alpha,alpha-trehalase (EC 3.2.1.28), encoded by WP_090335259.1.

Genes: WP_090334997.1, WP_090333561.1, WP_090335259.1

Subsystem: Starch and sucrose metabolism